Organism: Helianthus annuus
Source: MapMan bin assignment (PLAZA 5.0)

Ribose-phosphate diphosphokinase (4):
HanXRQChr08g0208081, HanXRQChr12g0366241, HanXRQChr17g0565361, HanXRQChr13g0392431

ATP phosphoribosyl transferase (2):
HanXRQChr03g0065191, HanXRQChr07g0187481

Bifunctional phosphoribosyl-ATP diphosphatase and phosphoribosyl-AMP cyclohydrolase (2):
HanXRQChr03g0070171, HanXRQChr05g0146191

Phosphoribosyl-formimino-AICAR-phosphate isomerase (1):
HanXRQChr03g0063591

Imidazoleglycerol-phosphate synthase (3):
HanXRQChr08g0233501 HanXRQChr08g0233821 HanXRQChr05g0159411

Imidazoleglycerol-phosphate dehydratase (2):
HanXRQChr14g0432251, HanXRQChr09g0265721

Histidinol-phosphate aminotransferase (2):
HanXRQChr14g0428861, HanXRQChr06g0184941

Histidinol-phosphate phosphatase (1):
HanXRQChr03g0069331

Histidinol dehydrogenase (1):
HanXRQChr07g0201181

MapMan bin: Amino acid metabolism > biosynthesis > glutamate family > histidine
Identifier: 4.1.1.2
Parent bin: Amino acid metabolism > biosynthesis > glutamate family
Child terms with annotated genes: Amino acid metabolism > biosynthesis > glutamate family > histidine > ribose-phosphate diphosphokinase (4); Amino acid metabolism > biosynthesis > glutamate family > histidine > ATP phosphoribosyl transferase (2); Amino acid metabolism > biosynthesis > glutamate family > histidine > bifunctional phosphoribosyl-ATP diphosphatase and phosphoribosyl-AMP cyclohydrolase (2); Amino acid metabolism > biosynthesis > glutamate family > histidine > phosphoribosyl-formimino-AICAR-phosphate isomerase (1); Amino acid metabolism > biosynthesis > glutamate family > histidine > imidazoleglycerol-phosphate synthase (3); Amino acid metabolism > biosynthesis > glutamate family > histidine > imidazoleglycerol-phosphate dehydratase (2); Amino acid metabolism > biosynthesis > glutamate family > histidine > histidinol-phosphate aminotransferase (2); Amino acid metabolism > biosynthesis > glutamate family > histidine > histidinol-phosphate phosphatase (1); Amino acid metabolism > biosynthesis > glutamate family > histidine > histidinol dehydrogenase (1)
